1,6-anhydro-N-acetylmuramate degradation in Rudanella paleaurantiibacter

Class: Amino-sugar metabolism. Proteins placed by automatic annotation (unreviewed entries).

Member: anhydro-N-acetylmuramic acid kinase (EC 2.7.1.170). Genes: anmK (F5984_05960, A0A7J5U1T8)
  1,6-anhydro-N-acetyl-beta-muramate + ATP + H2O = N-acetyl-D-muramate 6-phosphate + ADP + H(+) [RHEA:24952]
